EMBL GEMs Virgibacillus subterraneus CGMCC 1 7734, a genome-scale metabolic model of Virgibacillus subterraneus CGMCC 1 7734: subsystems with one or two reactions
The model file names no subsystems; reactions are grouped by the subsystem or pathway that their identifiers have in BiGG, VMH, KEGG or MetaCyc, so a group may be only a fragment of its pathway.

- 2-Oxoglutarate + H+ + Isochorismate → 2-Succinyl-6-hydroxy-2,4-cyclohexadiene-1-carboxylate + CO2 + Pyruvate in the cytosol. 2 succinyl 6 hydroxy 2 4 cyclohexadiene 1 carboxylate synthase (EC 2.2.1.9, 2.5.1.64, 4.1.1.71), encoded by WP_092503331.1.
Subsystem: Ubiquinone and other terpenoid-quinone biosynthesis

- (R)-3-Hydroxydecanoyl-[acyl-carrier protein] + CoA ⇌ Acyl carrier protein + (R)-Hydroxydecanoyl-CoA in the cytosol. 3 Hydroxyacyl ACPCoA Transacylase, no gene assigned.
- 3-Oxodecanoyl-CoA + H+ + NADPH ⇌ NADP+ + (R)-Hydroxydecanoyl-CoA in the cytosol. 3R  3 Hydroxyacyl CoANADP oxidoreductase (EC 1.1.1.36), no gene assigned.
Subsystem: PHAs Metabolism

- Succinyl-CoA + 3-Oxoadipate → 3-Oxoadipyl-CoA + Succinate in the cytosol. 3-oxoadipate CoA-transferase (EC 2.8.3.6), no gene assigned.
Subsystem: Aromatic Compounds Degradation, B Ketoadipate pathway

- CoA + 3-Oxoadipyl-CoA → Acetyl-CoA + Succinyl-CoA in the cytosol. 3-oxoadipyl-CoA thiolase (EC 2.3.1.174), encoded by WP_092505615.1.
Subsystem: Benzoate degradation

- 4-Aminobutanal + H2O + NADP+ → 4-Aminobutanoate + 2 H+ + NADPH in the cytosol. 4-Aminobutyraldehyde:NAD+ oxidoreductase (EC 1.2.1.3), encoded by WP_092503018.1.
Subsystem: Urea cycle and metabolism of amino groups

- ATP + CoA + Propionate (n-C3:0) → AMP + Propanoyl-CoA + Diphosphate in the cytosol. Acetyl-CoA synthase (propionate) (EC 6.2.1.17), encoded by WP_092490984.1 or WP_092505456.1.
- ATP + Bicarbonate + Propanoyl-CoA → ADP + H+ + (S)-Methylmalonyl-CoA + Phosphate in the cytosol. Propionyl-CoA carboxylase (EC 6.4.1.3), encoded by WP_092503867.1 or WP_092504903.1 or (WP_092492834.1 and WP_092503867.1).
Subsystem: Propanoate metabolism

- CoA + NAD+ + R Acetoin → Acetaldehyde + Acetyl-CoA + H+ + NADH in the cytosol. Acetoin dehydrogenase, encoded by (WP_092492286.1 and WP_092492288.1 and WP_092503501.1) or (WP_092502505.1 and WP_092502507.1 and WP_092502509.1 and WP_092502511.1).
Subsystem: Alternate Carbon, Butanediol Metabolism

- Acetyl phosphate + H2O → Acetate + H+ + Phosphate in the cytosol. Acylphosphatase (2) (EC 3.6.1.7), encoded by WP_092504138.1.
Subsystem: Pyruvate Met

- DAMP + DATP ⇌ 2 DADP in the cytosol. Adenylate kinase (d form), encoded by WP_092494493.1.
- ATP + H+ + Sulfate → Adenosine 5'-phosphosulfate + Diphosphate in the cytosol. Sulfate adenylyltransferase (EC 2.7.7.4), encoded by WP_092502425.1.
Subsystem: Nucleotides

- 5-amino-1-(5-phospho-D-ribosyl)imidazole + ATP + CO2 + H2O → 5-amino-1-(5-phospho-D-ribosyl)imidazole-4-carboxylate + ADP + 2 H+ + Phosphate in the cytosol. Phosphoribosylaminoimidazole carboxylase  ATP dependent, encoded by WP_092494388.1 and WP_092505757.1.
Subsystem: Purine metabolism (De novo)

- L-Alanine + H2O + NAD+ → H+ + NADH + Ammonium + Pyruvate in the cytosol. L-alanine dehydrogenase (EC 1.4.1.1), encoded by WP_092503526.1.
- N2-Acetyl-L-ornithine + L-Glutamate ⇌ N-Acetyl-L-glutamate + Ornithine in the cytosol. Ornithine transacetylase (EC 2.3.1.35), encoded by WP_092504855.1.
Subsystem: Amino Acid Metabolism

- 2-Oxoglutarate + D-Alanine ⇌ D-Glutamate + Pyruvate in the cytosol. D-alanine transaminase (EC 2.6.1.21), encoded by WP_092502791.1.
Subsystem: Stickland Reaction

- Formaldehyde + H2O + NAD+ → Formate + 2 H+ + NADH in the cytosol. Aldehyde dehydrogenase  formaldehyde  NAD (EC 1.2.1.46), encoded by WP_092501727.1.
Subsystem: Redox Metabolism

- Reduced FMN + O2 + Taurine → Aminoacetaldehyde + FMN + H+ + H2O + Sulfite in the cytosol. FMNH2 dependent monooxygenase, no gene assigned.
- Aminoacetaldehyde + H2O + NAD+ → Glycine + 2 H+ + NADH in the cytosol. Aminoacetaldehyde oxidation, encoded by WP_092503018.1.
Subsystem: Sulfur metabolism

- Chorismate + Ammonium → Anthranilate + H+ + H2O + Pyruvate in the cytosol. Anthranilate synthase 2 (EC 4.1.3.27), encoded by WP_092494108.1 and WP_092505485.1.
Subsystem: Phenylalanine, tyrosine and tryptophan biosynthesis

- ATP [cytosol] + H2O [cytosol] + L-Arginine [extracellular space] → ADP [cytosol] + L-Arginine [cytosol] + H+ [cytosol] + Phosphate [cytosol]. L-arginine transport via ABC system (EC 3.6.3.21), encoded by WP_092494173.1 and WP_092505584.1 and WP_092505586.1.
Subsystem: ATP-driven transport

- Betaine aldehyde + H2O + NAD+ → Glycine betaine + 2 H+ + NADH in the cytosol. Betaine-aldehyde dehydrogenase (EC 1.2.1.8), encoded by WP_092505712.1.
- Glycine + H+ + Lipoylprotein → CO2 + S Aminomethyldihydrolipoylprotein in the cytosol. Glycine-cleavage complex (EC 1.4.4.2), encoded by WP_092503803.1 and WP_092503805.1.
Subsystem: Glycine, serine and threonine metabolism

- Betaine aldehyde + H2O + NADP+ → Glycine betaine + 2 H+ + NADPH in the cytosol. Betaine-aldehyde dehydrogenase (EC 1.2.1.8), encoded by WP_092505712.1.
Subsystem: Alternate Carbon and Nitrogen source, Amines and Polyamines Metabolism

- H2O + NAD+ + Benzaldehyde → 2 H+ + NADH + Benzoate in the cytosol. Benzaldehyde dehydrogenase (EC 1.2.1.29), encoded by WP_092501727.1.
- H2O + NAD+ + 4-Hydroxybenzaldehyde → 4-Hydroxybenzoate + 2 H+ + NADH in the cytosol. VNDH 2 (EC 1.2.1.64), encoded by WP_092501727.1.
Subsystem: Aromatic Compound degradation

- O2 + Catechol → 2-Hydroxymuconate semialdehyde in the cytosol. Catechol 2 3 dioxygenase (EC 1.13.11.2), encoded by WP_092502884.1.
- H2O + 2-Hydroxymuconate semialdehyde → Formate + 2 H+ + 2-Oxopent-4-enoate in the cytosol. 2 hydroxymuconic semi aldehyde (EC 3.7.1.9), encoded by WP_092506182.1.
Subsystem: Aromatic Compounds Degradation, Toluene Pathway

- Choline + NAD+ → Betaine aldehyde + H+ + NADH in the cytosol. Choline dehydrogenase (EC 1.1.1.1), encoded by WP_092506228.1.
- D-Alanine + H2O + O2 → Hydrogen peroxide + Ammonium + Pyruvate in the cytosol. D amino acid oxidase (EC 1.4.3.3), encoded by WP_092504794.1.
Subsystem: Other Amino Acid Metabolism

- Choline + FAD → Betaine aldehyde + FADH2 in the cytosol. Choline dehydrogenase  FAD dependent (EC 1.1.99.1), encoded by WP_092493282.1.
Subsystem: Other function

- 2-Dehydro-3-deoxy-D-gluconate [extracellular space] + H+ [extracellular space] ⇌ 2-Dehydro-3-deoxy-D-gluconate [cytosol] + H+ [cytosol]. 2-dehydro-3-deoxy-D-gluconate transport via proton symport, reversible, encoded by WP_092491667.1.
- H+ [extracellular space] + D-Sorbitol [extracellular space] → H+ [cytosol] + D-Sorbitol [cytosol]. D sorbitol transport in via proton symport, encoded by WP_092504679.1.
Subsystem: Secondary transporters

- Dihydroneopterin → Glycolaldehyde + 2 Amino 4 hydroxy 6 hydroxymethyl 7 8 dihydropteridine in the cytosol. Dihydroneopterin aldolase, encoded by WP_092490926.1.
- 4-Aminobenzoate + 2 Amino 4 hydroxy 6 hydroxymethyl 7 8 dihydropteridine → Dihydropteroate + H2O in the cytosol. Dihydropteroate synthase, encoded by WP_092506373.1.
Subsystem: Folate biosynthesis

- GTP + 3 H2O → Formate + 2 H+ + Diphosphate + 2 5 Diamino 6 hydroxy 4 5 phosphoribosylamino pyrimidine in the cytosol. GTP cyclohydrolase II, encoded by WP_092494333.1.
- H+ + H2O + 2 5 Diamino 6 hydroxy 4 5 phosphoribosylamino pyrimidine → 5-Amino-6-(5'-phosphoribosylamino)uracil + Ammonium in the cytosol. Diaminohydroxyphosphoribosylaminopyrimidine deaminase, encoded by WP_092505844.1.
Subsystem: Riboflavin metabolism

- Farnesyl diphosphate + 7 Isopentenyl diphosphate → 7 Diphosphate + All trans Decaprenyl diphosphate in the cytosol. Decaprenyl synthase (EC 2.5.1.91), no gene assigned.
- Isopentenyl diphosphate + All trans Decaprenyl diphosphate → Diphosphate + Undecaprenyl diphosphate in the cytosol. Undecaprenyl-diphosphate synthase, encoded by WP_092504997.1.
Subsystem: Polyprenyl Metabolism

- 3 H+ + Malonyl-[acyl-carrier protein] + 2 NADPH + Octadecanoyl-ACP (n-C18:0ACP) → Acyl carrier protein + CO2 + H2O + 2 NADP+ + Eicosanoyl-ACP (n-C20:0) in the cytosol. Fatty acid biosynthesis (n-C20:0), no gene assigned.
Subsystem: Fatty acid synthesis

- D-Fructose 1-phosphate ⇌ Dihydroxyacetone phosphate + D-Glyceraldehyde in the cytosol. D Fructose 1 phosphate D glyceraldehyde 3 phosphate lyase (EC 4.1.2.13), encoded by WP_092502250.1 or WP_092502832.1.
- NAD+ + D-Sorbitol → D-Fructose + H+ + NADH in the cytosol. D sorbitol dehydrogenase  D fructose producing (EC 1.1.1.15), encoded by WP_092502490.1 or WP_092502525.1 or WP_092502529.1.
Subsystem: Fructose and mannose metabolism

- Formate + NAD+ → CO2 + NADH in the cytosol. Formate dehydrogenase (EC 1.2.1.2), encoded by WP_092505194.1 and WP_092505196.1.
Subsystem: Methane metabolism

- O2 + Flavin mononucleotide reduced + Hexanesulfonate → FMN + H+ + H2O + Sulfite + Hexanal in the cytosol. FMN dependent monooxygenase  hexanesulfonate, no gene assigned.
- O2 + Taurine + Flavin mononucleotide reduced → FMN + H+ + H2O + Sulfite + Aminoacetaldehyde in the cytosol. FMN dependent monooxygenase  taurine, no gene assigned.
Subsystem: Phosphate and sulfur

- D-Galactarate [extracellular space] + H+ [extracellular space] ⇌ D-Galactarate [cytosol] + H+ [cytosol]. D-galactarte transport via proton symport, reversible, no gene assigned.
- 3-(3-hydroxy-phenyl)propionate [extracellular space] + H+ [extracellular space] ⇌ 3-(3-hydroxy-phenyl)propionate [cytosol] + H+ [cytosol]. 3-(3-hydroxyphenyl)propionate transport via proton symport, reversible, encoded by WP_092504800.1.
Subsystem: Putative Transporters

- 5,6,7,8-Tetrahydrofolate + S Aminomethyldihydrolipoylprotein → 5,10-Methylenetetrahydrofolate + Ammonium + Dihydrolipolprotein in the cytosol. Glycine cleavage complex (EC 2.1.2.10), encoded by WP_092492584.1 or (WP_092492088.1 and WP_092492584.1).
Subsystem: One carbon pool by folate

- 3 H2O + Beta-1,3/1,4-glucan (Barley, n=4, Glc beta1->3,4 Glc) → 4 D-Glucose in the cytosol. Glucan hydrolysis by beta-1,4- and beta-1,3 glucosidase, encoded by WP_092505842.1.
- 5 H2O + Beta-1,3/1,4-glucan (Barley, n=6, Glc beta1->3,4 Glc) → 6 D-Glucose in the cytosol. Glucan hydrolysis by beta-1,4- and beta-1,3 glucosidase, encoded by WP_092505842.1.
Subsystem: Glucan Metabolism

- 2 Reduced glutathione + Hydrogen peroxide → Oxidized glutathione + 2 H2O in the cytosol. Glutathione peridoxase (EC 1.11.1.9), encoded by WP_092494250.1 or WP_092506156.1.
Subsystem: Glutathione metabolism

- 2-Hydroxyhepta-2-4-dienedioate ⇌ 2-Oxohept-3-ene-1,7-dioate in the cytosol. 2-hydroxyhepta-2,4-diene-1,7-dioate isomerase, encoded by WP_092502895.1 or WP_092503441.1 or WP_092504595.1.
Subsystem: Tyrosine metabolism

- Hydroxymethylglutaryl CoA → Acetoacetate + Acetyl-CoA in the cytosol. Hydroxymethylglutaryl-CoA lyase (EC 4.1.3.4), encoded by WP_092492833.1.
Subsystem: Terpenoid backbone biosynthesis

- Potassium [cytosol] + H+ [extracellular space] → H+ [cytosol] + Potassium [extracellular space]. Potassium transport out via proton antiport, encoded by WP_092492488.1 or WP_092492491.1 or WP_092492855.1 or WP_092503319.1 or WP_092503703.1 or WP_092503705.1 or WP_092503707.1.
Subsystem: Channel-type facilitator

- 14 H2O + Laminarin (n=30 repeat units, beta -1,3 glc) → 15 Laminaribiose in the extracellular space. Laminarinase (extracellular), encoded by WP_092505842.1.
Subsystem: Laminarine Metabolism

- H2O + Maltose → 2 D-Glucose in the cytosol. Alpha glucosidase (EC 3.2.1.20), encoded by WP_092502948.1.
Subsystem: Starch and sucrose metabolism

- D-Glucose 6-phosphate → 1D-myo-Inositol 1-phosphate in the cytosol. Myo Inositol 1 phosphate synthase (EC 5.5.1.4), encoded by WP_092501729.1.
Subsystem: Inositol phosphate metabolism

- CoA + NAD+ + Propanal ⇌ H+ + NADH + Propanoyl-CoA in the cytosol. Methylmalonate-semialdehyde dehydrogenase (propanol) (EC 1.2.1.87), no gene assigned.
Subsystem: 1 2 Propanediol Catabolism

- ATP + H2O → ADP + H+ + Phosphate in the cytosol. Nucleoside-triphosphatase (ATP) (EC 3.6.4.9), encoded by WP_092490930.1 or WP_092492514.1 or WP_092505056.1.
- ATP + H2O → ADP + H+ + Phosphate in the cytosol. ATP maintenance requirement (EC 3.6.1.15, 3.6.1.3, 3.6.1.5), spontaneous (no gene).
Subsystem: Biomass and maintenance functions

- O2 + Pyridoxine → Hydrogen peroxide + Pyridoxal in the cytosol. Pyridoxine oxidase (EC 1.4.3.5), encoded by WP_092504731.1.
Subsystem: Vitamin B6 metabolism

- 2 Hydrogen peroxide + Pyridoxamine → 2 H2O + Ammonium + 0.5 O2 + Pyridoxal in the cytosol. Pyridoxal oxidase (EC 1.4.3.5), encoded by WP_092504731.1.
Subsystem: Pyridoxine Metabolism

- ATP + D-Ribulose → ADP + H+ + D-Ribulose 5-phosphate in the cytosol. RBK Dr (EC 2.7.1.16, 2.7.1.47), encoded by WP_092502701.1.
Subsystem: Pentose and glucuronate interconversions

- Pyruvate + L-Serine ⇌ L-Alanine + Hydroxypyruvate in the cytosol. Serine-pyruvate aminotransferase (EC 2.6.1.51), encoded by WP_092504243.1.
Subsystem: Alanine, aspartate and glutamate metabolism

- H+ + NADPH + Succinyl-CoA ⇌ CoA + NADP+ + Succinic semialdehyde in the cytosol. Succinyl-coA reductase (NADPH) (EC 1.2.1.76), encoded by WP_092503436.1.
Subsystem: Oxidoreduction of electron transfer metabolites

- ATP [cytosol] + H2O [cytosol] + Succinate [extracellular space] → ADP [cytosol] + H+ [cytosol] + Phosphate [cytosol] + Succinate [cytosol]. Succinate transport via ABC system, encoded by WP_092502647.1.
Subsystem: SUCC transport

- ATP [cytosol] + H2O [cytosol] + Sucrose [extracellular space] → ADP [cytosol] + H+ [cytosol] + Phosphate [cytosol] + Sucrose [cytosol]. Sucrose transport in via ABC transport, no gene assigned.
Subsystem: SUC transport

- Hydrogen peroxide + Reduced thioredoxin → 2 H2O + Oxidized thioredoxin in the cytosol. Hydrogen peroxide reductase (thioredoxin) (EC 1.11.1.16), encoded by (WP_092492390.1 and WP_092506468.1) or (WP_092493107.1 and WP_092494199.1) or (WP_092493614.1 and WP_092506468.1).
Subsystem: Cofactor and Prosthetic Group Metabolism

- L-Allo-threonine → Acetaldehyde + Glycine in the cytosol. L-allo-Threonine Aldolase (EC 4.1.2.5), encoded by WP_092503196.1.
- L-Threonine → Acetaldehyde + Glycine in the cytosol. Threonine aldolase (EC 4.1.2.5), encoded by WP_092503196.1.
Subsystem: Glycine, serine, alanine, and threonine metabolism

- H2O + Thiamin → 4-Amino-5-hydroxymethyl-2-methylpyrimidine + 4-Methyl-5-(2-hydroxyethyl)-thiazole + H+ in the cytosol. Thiaminase (EC 3.5.99.2), encoded by WP_092505427.1.
Subsystem: Thiamine metabolism

- 2-Oxoglutarate + L-Tryptophan ⇌ L-Glutamate + Indolepyruvate in the cytosol. Tryptophan transaminase (EC 2.6.1.27), encoded by WP_092501842.1 or WP_092502604.1.
Subsystem: Tryptophan metabolism

- H2O + UDP-N-acetyl-D-glucosamine → N-Acetyl-D-mannosamine + H+ + UDP in the cytosol. UDP-N-acetyl-D-glucosamine 2-epimerase (Hydrolysis) (EC 5.1.3.7), encoded by WP_092502268.1.
Subsystem: Aminosugar metabolism

- H2O + Xylan (12 backbone units, 3 glcur side chain) → Xylan (4 backbone units, 1 glcur side chain) + Xylan (8 backbone units, 2 glcur side chain) in the extracellular space. Xylanase (endo-acting) (extracellular), encoded by WP_092502695.1.
- H2O + Xylan (8 backbone units, 2 glcur side chain) → 2 Xylan (4 backbone units, 1 glcur side chain) in the extracellular space. Xylanase (endo-acting) (extracellular), encoded by WP_092502695.1.
Subsystem: Xylan Metabolism